Phosphatidylglycerol biosynthesis in Penicillium brasilianum

Class: Phospholipid metabolism. Proteins placed by automatic annotation (unreviewed entries).

Sub-pathway: phosphatidylglycerol from CDP-diacylglycerol
Step 1 of 2: CDP-diacylglycerol--glycerol-3-phosphate 1-phosphatidyltransferase (EC 2.7.8.5). Genes: PMG11_09099 (A0A0F7TUZ1)
  a CDP-1,2-diacyl-sn-glycerol + sn-glycerol 3-phosphate = a 1,2-diacyl-sn-glycero-3-phospho-(1'-sn-glycero-3'-phosphate) + CMP + H(+) [RHEA:12593]
